Organism: Vanilla planifolia
Source: MapMan bin assignment (PLAZA 5.0)

Voltage-gated anion channel (5):
HPP92_007668 HPP92_008489 HPP92_009542 HPP92_009491 HPP92_027986

Outer membrane porin (2):
HPP92_015233, HPP92_015234

Outer membrane porin (1):
HPP92_014997

Outer membrane porin (4):
HPP92_007877, HPP92_014206, HPP92_007892, HPP92_026465

Outer membrane porin (2):
HPP92_004517 HPP92_004526

Outer membrane porin (1):
HPP92_019677

MapMan bin: Solute transport > porins
Identifier: 24.4
Parent bin: Solute transport
Child terms with annotated genes: Solute transport > porins > voltage-gated anion channel (VDAC) (5); Solute transport > porins > outer membrane porin (OEP21) (2); Solute transport > porins > outer membrane porin (OEP23) (1); Solute transport > porins > outer membrane porin (OEP24) (4); Solute transport > porins > outer membrane porin (OEP37) (2); Solute transport > porins > outer membrane porin (OEP40) (1)
